L-serine biosynthesis in Liquorilactobacillus aquaticus DSM 21051

Class: Amino-acid biosynthesis. Proteins placed by automatic annotation (unreviewed entries).

Sub-pathway: L-serine from 3-phospho-D-glycerate
Step 1 of 3: phosphoglycerate dehydrogenase (EC 1.1.1.95); 2-oxoglutarate reductase (EC 1.1.1.399). Genes: FC19_GL001938 (A0A0R2D1Q6)
  (2R)-3-phosphoglycerate + NAD(+) = 3-phosphooxypyruvate + NADH + H(+) [RHEA:12641]
  (R)-2-hydroxyglutarate + NAD(+) = 2-oxoglutarate + NADH + H(+) [RHEA:49612]
Step 2 of 3: phosphoserine transaminase (EC 2.6.1.52). Genes: serC (FC19_GL001939, A0A0R2D9K6)
  O-phospho-L-serine + 2-oxoglutarate = 3-phosphooxypyruvate + L-glutamate [RHEA:14329]
  4-(phosphooxy)-L-threonine + 2-oxoglutarate = (R)-3-hydroxy-2-oxo-4-phosphooxybutanoate + L-glutamate [RHEA:16573]
